glycerol-3-phosphate shuttle

Organism: Anacardium occidentale
Source: CashewCyc enzyme list, placed on PMN pathways by enzyme name (computationally predicted pathway/genome database)

Identifier: PWY-6118
Synonyms: G3P shuttle; glycerol-3-P shuttle
Pathway class: Other
Linked pathways: glycerone phosphate -> glycolysis I (from glucose 6-phosphate)
Evidence in the reference record: computational, experimental
References: PMID 2719977

Summary (from the reference record of this pathway):
The rates of oxidation and reduction of NAD and NADH must be balanced for the continuation of both catabolism and anabolism. NADH, produced in the cytosol during glycolysis, need to be oxidized to NAD+. The net NADH oxidation process in the cell occurs primarily via mitochondrial respiration. However, NADH cannot traverse the inner mitochondrial membrane [PMID 16661409]. Therefore, cytosolic reducing equivalents must be transferred to the mitochondria through metabolite shuttles that operate between the two compartments. One such shuttle is the glycerol-3-phosphate shuttle (G3P shuttle). This shuttle involves the combined actions of a cytoplasmic glycerol-3-phosphate dehydrogenase (NAD+) (EC 1.1.1.8) and a FAD-dependent mitochondrial glycerol-3-phosphate dehydrogenase (EC 1.1.5.3). The cytosolic enzyme consumes NADH during the conversion of dihydroxyacetone phosphate to sn-glycerol-3-phosphate, which can pass through the permeable mitochondrial outer membrane. sn-glycerol-3-phosphate is then reoxidized to dihydroxyacetone phosphate at the outer surface of the inner mitochondrial membrane by the mitochondrial FAD-dependent enzyme, which donates the electrons to the mitochondrial quinone pool. The dihydroxyacetone phosphate is subsequently channeled back to the cytosol. The shuttle operates in yeast, animals and plants [PMID 16415206].

Steps:
1. glycerone phosphate + NADH + H+ => sn-glycerol 3-phosphate + NAD+ (EC 1.1.1.8; 1.1.1.8-RXN)
   enzyme: glycerol 3-phosphate dehydrogenase, encoded by Anaoc.0014s0886, Anaoc.0003s0119, Anaoc.0002s0864, Anaoc.0003s0116, Anaoc.0006s0419, Anaoc.1292s0005, Anaoc.0011s1290, Anaoc.1200s0001, Anaoc.0016s1021, Anaoc.1509s0004, Anaoc.0010s0450
   enzyme: Glycerol-3-phosphate dehydrogenase, encoded by Anaoc.0016s0638
   follows step 2
2. an electron-transfer quinone + sn-glycerol 3-phosphate [in] => an electron-transfer quinol + glycerone phosphate [in] (EC 1.1.5.3; RXN-15745; location: inner membrane (sensu Gram-negative Bacteria))
   no enzyme is linked to this step in the database

Genes (12): Anaoc.0014s0886, Anaoc.0003s0119, Anaoc.0002s0864, Anaoc.0003s0116, Anaoc.0006s0419, Anaoc.1292s0005, Anaoc.0016s0638, Anaoc.0011s1290, Anaoc.1200s0001, Anaoc.0016s1021, Anaoc.1509s0004, Anaoc.0010s0450
